D-glycero-D-manno-heptose 7-phosphate biosynthesis in Mucilaginibacter frigoritolerans

Class: Carbohydrate biosynthesis. Proteins placed by automatic annotation (unreviewed entries).

Sub-pathway: D-glycero-alpha-D-manno-heptose 7-phosphate and D-glycero-beta-D-manno-heptose 7-phosphate from sedoheptulose 7-phosphate
Step 1 of 1: D-sedoheptulose-7-phosphate isomerase (EC 5.3.1.28). Genes: gmhA (JN11_00463, A0A562UFX6)
  2 D-sedoheptulose 7-phosphate = D-glycero-alpha-D-manno-heptose 7-phosphate + D-glycero-beta-D-manno-heptose 7-phosphate [RHEA:27489]
